Citrobacter_braakii_strain_FDAARGOS_638_strain_Not_applicable_SEED_model (emmamglass/reconstructor), a genome-scale metabolic model of Citrobacter braakii: subsystems with one or two reactions
The model file names no subsystems; reactions are grouped by the subsystem or pathway that their identifiers have in BiGG, VMH, KEGG or MetaCyc, so a group may be only a fragment of its pathway.

- NAD + (R)-1,2-Propanediol ⇌ NADH + H+ + D-Lactaldehyde in the cytosol_0. Propane 1 2 diol NAD plus oxidoreductase (EC 1.1.1.77), encoded by fig|57706.84.peg.342.
Subsystem: methylglyoxal degradation VI

- H2O + Isochorismate → Pyruvate + 2,3-Dihydroxy-2,3-dihydrobenzoate in the cytosol_0. Isochorismate pyruvate-hydrolase (EC 3.3.2.1), encoded by fig|57706.84.peg.2663.
- NAD + 2,3-Dihydroxy-2,3-dihydrobenzoate → NADH + H+ + 2,3-Dihydroxybenzoate in the cytosol_0. 2,3-dihydro-2,3-dihydroxybenzoate:NAD+ oxidoreductase (EC 1.3.1.28), encoded by fig|57706.84.peg.2664.
Subsystem: Biosynthesis of siderophore group nonribosomal peptides

- S-Ribosylhomocysteine → Homocysteine + 4-5-dihydroxy-2-3-pentanedione in the cytosol_0. S ribosylhomocysteine lyase (EC 4.4.1.21), encoded by fig|57706.84.peg.161.
Subsystem: S-adenosyl-L-methionine cycle I

- H2O + H+ + Guanosine ⇌ NH3 + Xanthosine in the cytosol_0. Guanosine aminohydrolase (EC 3.5.4.15), encoded by fig|57706.84.peg.4456.
Subsystem: superpathway of purines degradation in plants

- Putrescine + Spermidine ⇌ 1,3-Propanediamine + Homospermidine in the cytosol_0. Spermidine putrescine 4 aminobutyltransferase propane 1 3 diamine forming (EC 2.5.1.44, 2.5.1.45), encoded by fig|57706.84.peg.1505.
Subsystem: homospermidine biosynthesis

- Glycerol-3-phosphate + Ubiquinone-8 → Glycerone-phosphate + Ubiquinol-8 in the cytosol_0. sn glycerol 3 phosphate ubiquinone 8 oxidoreductase (EC 1.1.5.3, 1.1.99.5), encoded by fig|57706.84.peg.940 or (fig|57706.84.peg.4690 and fig|57706.84.peg.4691).
- Glycerol-3-phosphate + 2-Demethylmenaquinone 8 → Glycerone-phosphate + 2-Demethylmenaquinol 8 in the cytosol_0. anaerobic glycerol 3 phosphate dehydrogenase (EC 1.1.5.3, 1.1.99.5), encoded by fig|57706.84.peg.940 or (fig|57706.84.peg.4691 and fig|57706.84.peg.4690).
Subsystem: glycerol-3-phosphate to cytochrome bo oxidase electron transfer

- D-Arabinose5-phosphate ⇌ D-Ribulose5-phosphate in the cytosol_0. D arabinose 5 phosphate aldose ketose isomerase (EC 5.3.1.13), encoded by fig|57706.84.peg.392.
Subsystem: superpathway of (Kdo)2-lipid A biosynthesis

- H2O + 2-Hydroxy-6-oxo-octa-2,4-dienoate ⇌ H+ + Propionate + Oxopent-4-enoate in the cytosol_0. 2-Hydroxy-6-oxo-octa-2,4-dienoate acylhydrolase (EC 3.7.1.-), encoded by fig|57706.84.peg.4403.
Subsystem: Ethylbenzene degradation

- H2O + PPi → 2 Phosphate + H+ in the cytosol_0. diphosphate phosphohydrolase (EC 3.6.1.1), encoded by fig|57706.84.peg.3671 or (fig|57706.84.peg.3745 or fig|57706.84.peg.1813).
Subsystem: (aminomethyl)phosphonate degradation

- Kievitone hydrate ⇌ H2O + Kievitone in the cytosol_0. Kievitone-hydrate hydro-lyase (EC 4.2.1.95), encoded by fig|57706.84.peg.3559 or fig|57706.84.peg.2147.
Subsystem: kievitone detoxification

- 2 Putrescine ⇌ NH3 + Homospermidine in the cytosol_0. Putrescine:putrescine 4-aminobutyltransferase (ammonia-forming) (EC 2.5.1.44), encoded by fig|57706.84.peg.1505.
- Ecgonine ⇌ Pseudoecgonine in the cytosol_0. rxn04561 (EC 5.1.-.-), encoded by fig|57706.84.peg.4758.
Subsystem: Tropane, piperidine and pyridine alkaloid biosynthesis

- CTP + Ciliatine ⇌ PPi + H+ + CMPciliatine in the cytosol_0. CTP:ethanolamine-phosphate cytidylyltransferase (EC 2.7.7.14), encoded by fig|57706.84.peg.2713.
Subsystem: Phosphonate and phosphinate metabolism

- H2O + 6-Oxo-2-hydroxycyclohexane-1-carboxyl-CoA ⇌ H+ + 3-Hydroxypimelyl-CoA in the cytosol_0. rxn03872 (EC 3.1.2.-, 3.7.1.21), encoded by fig|57706.84.peg.4605.
Subsystem: anaerobic aromatic compound degradation (Thauera aromatica)

- NAD + 2-Deoxy-D-gluconate ⇌ NADH + H+ + 3-Dehydro-2-deoxy-D-gluconate in the cytosol_0. 2-deoxy-D-gluconate 3-dehydrogenase (EC 1.1.1.125), encoded by fig|57706.84.peg.391 or fig|57706.84.peg.4071.
Subsystem: 2-deoxy-D-glucose 6-phosphate degradation

- Acetyl-CoA + Spermidine → CoA + H+ + N1-Acetylspermidine in the cytosol_0. Spermidine acetyltransferase (EC 2.3.1.57), encoded by fig|57706.84.peg.3843.
Subsystem: spermine and spermidine degradation I

- H2O + NAD + beta-Alanopine ⇌ NADH + Pyruvate + H+ + beta-Alanine in the cytosol_0. N D 1 carboxyethyl beta alanine NAD plus oxidoreductase beta alanine forming (EC 1.5.1.26), encoded by fig|57706.84.peg.2075.
Subsystem: pyruvate fermentation to opines

- (3S)-Citryl-CoA ⇌ Acetyl-CoA + Oxaloacetate + H+ in the cytosol_0. 3S citryl CoA oxaloacetate lyase acetyl CoA forming (EC 4.1.3.34), encoded by fig|57706.84.peg.3240.
- Fumarate + FADH2 → FAD + Succinate + H+ in the cytosol_0. Succinate:(acceptor) oxidoreductase (EC 1.3.99.1), encoded by fig|57706.84.peg.2786 or fig|57706.84.peg.2787 or (fig|57706.84.peg.2789 and fig|57706.84.peg.2788 and unknown gene) or fig|57706.84.peg.1735 or fig|57706.84.peg.1738 or fig|57706.84.peg.1736.
Subsystem: Carbon fixation pathways in prokaryotes

- S-Adenosyl-L-methionine + Cycloartenol ⇌ S-Adenosyl-homocysteine + H+ + 24-Methylenecycloartanol in the cytosol_0. rxn07312 (EC 2.1.1.41), encoded by fig|57706.84.peg.371.
- S-Adenosyl-L-methionine + Zymosterol ⇌ S-Adenosyl-homocysteine + H+ + Fecosterol in the cytosol_0. S-Adenosyl-L-methionine:zymosterol C-methyltransferase (EC 2.1.1.41), encoded by fig|57706.84.peg.371.
Subsystem: Steroid biosynthesis

- 2 Sucrose ⇌ D-Glucose + 1F-beta-D-Fructosylsucrose in the cytosol_0. sucrose sucrose 1 beta D fructosyltransferase (EC 2.4.1.99), encoded by fig|57706.84.peg.3002.
Subsystem: fructan biosynthesis

- Glycerol [cytosol_0] ⇌ Glycerol [extracellular_0]. glycerol transport in/out via diffusion reversible, encoded by fig|57706.84.peg.1486.
Subsystem: glycerol degradation I

- ATP + Dephospho-CoA ⇌ Adenine + 2'-(5''-triphosphoribosyl)-3'-dephospho-CoA in the cytosol_0. ATP 3 dephospho CoA 5 triphosphoribosyltransferase (EC 2.4.2.52, 2.7.8.25), encoded by fig|57706.84.peg.4904.
Subsystem: citrate lyase activation

- Glycerol-3-phosphate + strcoa → CoA + 1-octadecanoyl-sn-glycerol 3-phosphate in the cytosol_0. acyl CoA sn glycerol 3 phosphate 1 O acyltransferase (EC 2.3.1.15), encoded by fig|57706.84.peg.1613.
Subsystem: superpathway of phospholipid biosynthesis I (bacteria)

- L-Arginine + Glyceraldehyde3-phosphate ⇌ Phosphate + H+ + L-N2-(2-Carboxyethyl)arginine in the cytosol_0. rxn03762 (EC 2.5.1.66), encoded by fig|57706.84.peg.728.
Subsystem: Clavulanic acid biosynthesis

- NADP + 3-Hydroxybutanoyl-CoA ⇌ NADPH + 2 H+ + Acetoacetyl-CoA in the cytosol_0. (S)-3-Hydroxybutanoyl-CoA:NADP+ oxidoreductase (EC 1.1.1.157, 1.1.1.36), encoded by fig|57706.84.peg.3756.
Subsystem: acetyl-CoA fermentation to butanoate II

- 2 GSH + 15(S)-HPETE ⇌ H2O + Oxidized glutathione + 15(S)-HETE in the cytosol_0. Glutathione: 15-HPETE oxidoreductase (EC 1.11.1.9), encoded by fig|57706.84.peg.4054 or fig|57706.84.peg.3972.
- 2 GSH + 5(S)-HPETE ⇌ H2O + Oxidized glutathione + 5-HETE in the cytosol_0. Glutathione: 5-HPETE oxidoreductase (EC 1.11.1.9), encoded by fig|57706.84.peg.4054 or fig|57706.84.peg.3972.
Subsystem: Arachidonic acid metabolism

- ATP + Lipoate ⇌ PPi + Lipoyl-AMP in the cytosol_0. ATP:lipoate adenylyltransferase (EC 2.7.7.63), encoded by fig|57706.84.peg.1997.
Subsystem: Lipoic acid metabolism

- S-Adenosyl-L-methionine + 16-Methoxy-2,3-dihydro-3-hydroxytabersonine ⇌ S-Adenosyl-homocysteine + H+ + Deacetoxyvindoline in the cytosol_0. S Adenosyl L methionine 16 methoxy 2 3 dihydro 3 hydroxytabersonine N methyltransferase (EC 2.1.1.99), encoded by fig|57706.84.peg.2161.
Subsystem: Indole alkaloid biosynthesis

- Ornithine ⇌ D-Ornithine in the cytosol_0. ornithine racemase (EC 5.1.1.10, 5.1.1.12, 5.1.1.9), encoded by fig|57706.84.peg.4786 or fig|57706.84.peg.1396.
- L-Arginine ⇌ D-Arginine in the cytosol_0. arginine racemase (EC 5.1.1.9), encoded by fig|57706.84.peg.1396 or fig|57706.84.peg.4786.
Subsystem: D-Arginine and D-ornithine metabolism

- H2O + 6-Oxo-2-hydroxy-7-(4'-chlorophenyl)-3,8,8-trichloroocta-2E,4E,7E- trienoate ⇌ H+ + 2-(4'-Chlorophenyl)-3,3-dichloropropenoate + 2-Hydroxy-3-chloropenta-2,4-dienoate in the cytosol_0. rxn06905 (EC 3.7.1.-), encoded by fig|57706.84.peg.4403.
Subsystem: DDT degradation

- 2 H+ + 2 O2- → O2 + H2O2 in the cytosol_0. Superoxide:superoxide oxidoreductase (EC 1.15.1.1), encoded by fig|57706.84.peg.3924 or fig|57706.84.peg.3915 or fig|57706.84.peg.1463.
Subsystem: superoxide radicals degradation

- L-Malate + Ubiquinone-8 → Oxaloacetate + Ubiquinol-8 in the cytosol_0. FAD dependent malate dehydrogenase (EC 1.1.5.4, 1.1.99.16), encoded by fig|57706.84.peg.4671.
Subsystem: TCA cycle VII (acetate-producers)

- H2O + Glucose-1-phosphate → Phosphate + D-Glucose in the cytosol_0. D-Glucose-1-phosphate phosphohydrolase (EC 3.1.3.10), encoded by fig|57706.84.peg.3137.
Subsystem: glucose and glucose-1-phosphate degradation

- S-Adenosyl-L-methionine + Apigenin ⇌ S-Adenosyl-homocysteine + H+ + Acacetin in the cytosol_0. S Adenosyl L methionine 5 7 4 trihydroxyflavone 4 O methyltransferase (EC 2.1.1.75), encoded by fig|57706.84.peg.615 or fig|57706.84.peg.3091 or fig|57706.84.peg.3930.
Subsystem: Flavone and flavonol biosynthesis

- ACTN ⇌ (S)-Acetoin in the cytosol_0. Acetoin racemase (EC 5.1.2.4), encoded by fig|57706.84.peg.903.
- ATP + CoA + Acetoacetate → PPi + AMP + H+ + Acetoacetyl-CoA in the cytosol_0. Acetoacetate:CoA ligase (AMP-forming) (EC 6.2.1.16), encoded by unknown gene and fig|57706.84.peg.3341.
Subsystem: Butanoate metabolism

- Isopentenyldiphosphate + Farnesyldiphosphate → PPi + H+ + trans,trans,cis-Geranylgeranyl diphosphate in the cytosol_0. Farnesyl diphosphate Isopentenyl diphosphate farnesyl cistransferase (EC 2.5.1.-), encoded by fig|57706.84.peg.2203.
Subsystem: rubber biosynthesis

- ADP-L-glycero-D-manno-heptose + kdo2-lipid a + 3 H+ → ADP + heptosyl-kdo2-lipidA in the cytosol_0. heptosyltransferase I (LPS core synthesis) (EC 2.4.-.-), encoded by unknown gene.
- ADP-L-glycero-D-manno-heptose + heptosyl-kdo2-lipidA ⇌ ADP + heptosyl-heptosyl-kdo2-lipidA in the cytosol_0. heptosyltransferase II (LPS core synthesis) (EC 2.-.-.-), encoded by fig|57706.84.peg.1166.
Subsystem: Lipid A-core biosynthesis (E. coli K-12)

- DMAPP + Leachianone G ⇌ PPi + H+ + Sophoraflavanone G in the cytosol_0. dimethylallyl-diphosphate:leachianone-G 2''-dimethylallyltransferase (EC 2.5.1.71), encoded by fig|57706.84.peg.1750.
- DMAPP + Naringenin ⇌ PPi + H+ + Flavaprenin in the cytosol_0. dimethylallyl-diphosphate:naringenin 8-dimethylallyltransferase (EC 2.5.1.70), encoded by fig|57706.84.peg.1494.
Subsystem: sophoraflavanone G biosynthesis

- NAD + Galactitol 1-phosphate ⇌ NADH + L-Tagatose 6-phosphate in the cytosol_0. galactitol-1-phosphate:NAD+ oxidoreductase (EC 1.1.1.251), encoded by fig|57706.84.peg.673.
Subsystem: galactitol degradation

- Phosphoenolpyruvate + Glycerone ⇌ Pyruvate + Glycerone-phosphate in the cytosol_0. Phosphoenolpyruvate:glycerone phosphotransferase (EC 2.7.1.121), encoded by fig|57706.84.peg.3375 or fig|57706.84.peg.3375 or fig|57706.84.peg.3375 or fig|57706.84.peg.3376 or fig|57706.84.peg.3375 or fig|57706.84.peg.3377.
Subsystem: glycerol degradation V

- NADP + S-(Hydroxymethyl)glutathione ⇌ NADPH + H+ + S-Formylglutathione in the cytosol_0. S-(hydroxymethyl)glutathione:NADP+ oxidoreductase (EC 1.1.1.284), encoded by fig|57706.84.peg.3668.
Subsystem: formaldehyde oxidation II (glutathione-dependent)

- H2O + Selenomethionine ⇌ NH3 + 2-Oxobutyrate + Methaneselenol in the cytosol_0. Selenomethionine methanethiol-lyase (deaminating) (EC 4.4.1.1, 4.4.1.11), encoded by fig|57706.84.peg.4348.
- H2O + ATP + Selenide ⇌ Phosphate + AMP + 2 H+ + Selenophosphate in the cytosol_0. ATP:selenide, water phosphotransferase (EC 2.7.9.3), encoded by fig|57706.84.peg.4107.
Subsystem: Selenocompound metabolism

- NAD + 6-Phospho-D-gluconate ⇌ NADH + CO2 + D-Ribulose5-phosphate in the cytosol_0. rxn11040 (EC 1.1.1.343, 1.1.1.44), encoded by fig|57706.84.peg.4465.
Subsystem: heterolactic fermentation

- CTP + N-Methylethanolamine phosphate ⇌ PPi + CDP-N-methylethanolamine in the cytosol_0. CTP:N-methylethanolamine-phosphate cytidylyltransferase (EC 2.7.7.57), encoded by fig|57706.84.peg.298.
Subsystem: superpathway of phospholipid biosynthesis II (plants)

- ADP [cytosol_0] + Phosphate [cytosol_0] + 4 H+ [extracellular_0] ⇌ H2O [cytosol_0] + ATP [cytosol_0] + 3 H+ [cytosol_0]. F1 ATPase (EC 3.6.3.14, 7.1.2.2), encoded by fig|57706.84.peg.1292 and fig|57706.84.peg.1293 and unknown genes and fig|57706.84.peg.1294 and fig|57706.84.peg.1300 and unknown gene and fig|57706.84.peg.1295 and fig|57706.84.peg.1296.
Subsystem: ATP biosynthesis

- S-Adenosyl-L-methionine + UroporphyrinogenIII ⇌ S-Adenosyl-homocysteine + H+ + Precorrin 1 in the cytosol_0. S-adenosyl-L-methionine:uroporphyrinogen-III C-methyltransferase (EC 2.1.1.107), encoded by fig|57706.84.peg.890 or fig|57706.84.peg.2803.
- S-Adenosyl-L-methionine + Precorrin 1 ⇌ S-Adenosyl-homocysteine + Precorrin 2 in the cytosol_0. S-adenosyl-L-methionine:precorrin-1 C-methyltransferase (EC 2.1.1.107), encoded by fig|57706.84.peg.890 or fig|57706.84.peg.2803.
Subsystem: adenosylcobalamin biosynthesis II (aerobic)

- L-Alanine ⇌ D-Alanine in the cytosol_0. alanine racemase (EC 5.1.1.1), encoded by (fig|57706.84.peg.1624 or fig|57706.84.peg.3362) or fig|57706.84.peg.4622.
- ATP + 2 D-Alanine → ADP + H+ + Phosphate + Ala-Ala in the cytosol_0. D-AlanineD-Alanine ligase (ADP-forming) (EC 6.3.2.4), encoded by unknown gene.
Subsystem: D-Alanine metabolism

- H2O + 2-Hydroxy-6-oxo-(2'-aminophenyl)-hexa-2,4-dienoate ⇌ H+ + Anthranilate + Oxopent-4-enoate in the cytosol_0. 2-Hydroxy-6-oxo-(2'-aminophenyl)-hexa-2,4-dienoate benzoylhydrolase (EC 3.7.1.-, 3.7.1.13), encoded by fig|57706.84.peg.4403.
Subsystem: Dioxin degradation

- H2O + O2 + Cyclohexanamine ⇌ NH3 + H2O2 + Cyclohexanone in the cytosol_0. Cyclohexylamine:oxygen oxidoreductase (deaminating) (EC 1.4.3.12), encoded by fig|57706.84.peg.4994.
Subsystem: Caprolactam degradation

- D-Lactate + Ubiquinone-8 → Pyruvate + Ubiquinol-8 in the cytosol_0. D-lactate dehydrogenase (EC 1.1.-.-, 1.1.2.4, 1.1.5.-), encoded by fig|57706.84.peg.3638 or fig|57706.84.peg.4578.
Subsystem: superpathway of methylglyoxal degradation

- NADH + H+ + Ubiquinone-8 → NAD + Ubiquinol-8 in the cytosol_0. dihydronicotinamide adenine dinucleotide coenzyme Q reductase (EC 1.6.5.2, 1.6.5.3, 1.6.5.9), encoded by fig|57706.84.peg.3287 or fig|57706.84.peg.1039.
- Succinate + Ubiquinone-8 ⇌ Fumarate + Ubiquinol-8 in the cytosol_0. fumarate reductase complex ie FRD involved in anaerobic respiration repressed in aerobic respiration (EC 1.3.5.1, 1.3.99.1), encoded by fig|57706.84.peg.2788 or (fig|57706.84.peg.2787 and fig|57706.84.peg.1736 and fig|57706.84.peg.1738 and fig|57706.84.peg.2786 and unknown gene and fig|57706.84.peg.1735) or (fig|57706.84.peg.2788 and fig|57706.84.peg.2789).
Subsystem: aerobic respiration I (cytochrome c)

- L-Methionine ⇌ MTTL + 2-Aminobut-2-enoate in the cytosol_0. L-methionine methanethiol-lyase (EC 4.4.1.11), encoded by fig|57706.84.peg.4348.
Subsystem: L-methionine degradation II

- H2O + 3-Ketolactose ⇌ beta-D-Glucose + 3-Keto-beta-D-galactose in the cytosol_0. 3-Ketolactose galactohydrolase (EC 3.2.1.23), encoded by fig|57706.84.peg.2376.
Subsystem: lactose degradation II

- NAD + (R)-3-Hydroxybutanoate ⇌ NADH + H+ + Acetoacetate in the cytosol_0. 3 Hydroxybutanoate NAD plus oxidoreductase (EC 1.1.1.30), encoded by fig|57706.84.peg.3754.
- Succinyl-CoA + Acetoacetate ⇌ Succinate + Acetoacetyl-CoA in the cytosol_0. succinyl CoA acetoacetate CoA transferase (EC 2.8.3.5), encoded by fig|57706.84.peg.3758 or fig|57706.84.peg.3759.
Subsystem: Synthesis and degradation of ketone bodies

- NAD + (Hydroxymethylphenyl)succinyl-CoA ⇌ NADH + H+ + Benzoylsuccinyl-CoA in the cytosol_0. (3S)-3-Hydroxyacyl-CoA:NAD+ oxidoreductase (EC 1.1.1.35), encoded by fig|57706.84.peg.4786 or fig|57706.84.peg.1396 or fig|57706.84.peg.3756.
Subsystem: Toluene degradation

- Violaxanthin ⇌ Neoxanthin in the cytosol_0. violaxanthin-neoxanthin isomerase (epoxide-opening) (EC 5.3.99.9), encoded by fig|57706.84.peg.2831 or fig|57706.84.peg.2006.
- 9'-cis-Neoxanthin ⇌ 9-cis-Violaxanthin in the cytosol_0. violaxanthin neoxanthin isomerase epoxide opening (EC 5.3.99.9), encoded by fig|57706.84.peg.2831 or fig|57706.84.peg.2006.
Subsystem: Carotenoid biosynthesis

- Isopentenyldiphosphate + Geranylgeranyl diphosphate → PPi + H+ + pendp in the cytosol_0. geranylgeranyl diphosphate isopentenyl diphosphate transtransferase (EC 2.5.1.81), encoded by fig|57706.84.peg.726.
Subsystem: ophiobolin F biosynthesis

- NADP + Hg ⇌ NADPH + H+ + Hg2+ in the cytosol_0. Hg:NADP+ oxidoreductase (EC 1.16.1.1), encoded by fig|57706.84.peg.4429.
Subsystem: phenylmercury acetate degradation

- Carnitinyl-CoA ⇌ H2O + crotonobetainyl-CoA in the cytosol_0. Carnityl-CoA dehydratse (EC 4.2.1.-, 4.2.1.149), encoded by fig|57706.84.peg.2061.
- Carnitine [extracellular_0] + gamma-butyrobetaine [cytosol_0] ⇌ Carnitine [cytosol_0] + gamma-butyrobetaine [extracellular_0]. Carnitine/butyrobetaine antiporter, encoded by fig|57706.84.peg.2065.
Subsystem: L-carnitine degradation I

- NADH + H+ + Chloral hydrate ⇌ H2O + NAD + Trichloroethanol in the cytosol_0. Trichloroethanol:NAD+ oxidoreductase (EC 1.1.1.1), encoded by fig|57706.84.peg.3456 or fig|57706.84.peg.3965 or fig|57706.84.peg.3816 or fig|57706.84.peg.1134 or fig|57706.84.peg.3613 or fig|57706.84.peg.1886.
Subsystem: Metabolism of xenobiotics by cytochrome P450

- CMP-N-acetylneuraminate + GM3 ⇌ CMP + H+ + GD3 in the cytosol_0. CMP N acetylneuraminate alpha N acetylneuraminyl 2 3 beta D galactoside alpha 2 8 N acetylneuraminyltransferase (EC 2.4.99.8), encoded by fig|57706.84.peg.2465.
- H2O + GM1 ⇌ Galactose + GM2 in the cytosol_0. D Galactosyl N acetyl D galactosaminyl N acetylneuraminyl D galactosyl D glucosylceramide galactohydrolase (EC 3.2.1.23), encoded by fig|57706.84.peg.2376.
Subsystem: Glycosphingolipid biosynthesis - ganglio series

- Homocysteine + S-Methyl-L-methionine ⇌ 2 L-Methionine + H+ in the cytosol_0. S methylmethionine homocysteine transmethylase (EC 2.1.1.10), encoded by fig|57706.84.peg.2393.
Subsystem: L-methionine salvage from L-homocysteine

- ATP + DMAPP ⇌ PPi + H+ + Isopentenyl-ATP in the cytosol_0. 2-Isopentenyl-diphosphate:ATP delta2-isopentenyltransferase (EC 2.5.1.-, 2.5.1.112), encoded by fig|57706.84.peg.716.
- ADP + DMAPP ⇌ PPi + H+ + Isopentenyl-ADP in the cytosol_0. 2-Isopentenyl-diphosphate:ADP delta2-isopentenyltransferase (EC 2.5.1.-, 2.5.1.112), encoded by fig|57706.84.peg.716.
Subsystem: Zeatin biosynthesis

- ATP + CoA + ocdca → PPi + AMP + H+ + strcoa in the cytosol_0. acyl coenzyme A ligase (EC 6.2.1.3), encoded by fig|57706.84.peg.3341.
- ATP + CoA + Myristic acid → PPi + AMP + H+ + Myristoyl-CoA in the cytosol_0. acyl coenzyme A ligase (EC 6.2.1.3), encoded by fig|57706.84.peg.3341.
Subsystem: long-chain fatty acid activation

- NADPH + H+ + N2-Acetyl-L-aminoadipyl-delta-phosphate → NADP + Phosphate + N2-Acetyl-L-aminoadipate semialdehyde in the cytosol_0. rxn04658 (EC 1.2.1.-), encoded by fig|57706.84.peg.946.
Subsystem: L-lysine biosynthesis V

- Farnesyldiphosphate ⇌ PPi + H+ + alpha-Farnesene in the cytosol_0. 2E 6E farnesyl diphosphate lyase 3E 6E alpha farnesene forming (EC 4.2.3.46), encoded by fig|57706.84.peg.4782.
Subsystem: Sesquiterpenoid and triterpenoid biosynthesis

- UDP-glucose + H+ + (E)-Cinnamate ⇌ UDP + trans-Cinnamoyl beta-D-glucoside in the cytosol_0. UDPglucose:trans-cinnamate beta-D-glucosyltransferase (EC 2.4.1.177), encoded by fig|57706.84.peg.1353.
Subsystem: cinnamate esters biosynthesis

- H2O + Biuret ⇌ NH3 + Allophanate in the cytosol_0. biuret amidohydrolase (EC 3.5.1.84), encoded by fig|57706.84.peg.817.
Subsystem: Atrazine degradation

- NAD + CoA + 2-Oxoglutarate ⇌ NADH + CO2 + Succinyl-CoA in the cytosol_0. 2 Oxoglutarate dehydrogenase complex (EC 1.2.1.M9, 1.2.4.2, 1.8.1.4), encoded by fig|57706.84.peg.2790 or fig|57706.84.peg.2791 or fig|57706.84.peg.4527.
Subsystem: superpathway of cytosolic glycolysis (plants), pyruvate dehydrogenase and TCA cycle

- H2O + Acrylamide → NH3 + Acrylate in the cytosol_0. AMID5 (EC 3.5.1.4), encoded by fig|57706.84.peg.2253.
Subsystem: Styrene degradation

- UDP-glucose + D-glucose-6-phosphate ⇌ UDP + Trehalose 6-phosphate in the cytosol_0. UDPglucose:D-glucose-6-phosphate 1-alpha-D-glucosyltransferase (EC 2.4.1.15), encoded by fig|57706.84.peg.4236.
Subsystem: trehalose biosynthesis I

- ATP + Sedoheptulose7-phosphate ⇌ ADP + H+ + Sedoheptulose 1,7-bisphosphate in the cytosol_0. ATP:Sedoheptulose 7-phosphate 1-phosphotransferase (EC 2.7.1.11), encoded by fig|57706.84.peg.1474.
Subsystem: sedoheptulose bisphosphate bypass

- Pyruvate + H+ ⇌ CO2 + Acetaldehyde in the cytosol_0. pyruvate carboxy lyase acetaldehyde forming (EC 4.1.1.1), encoded by fig|57706.84.peg.4815 or fig|57706.84.peg.4815.
Subsystem: pyruvate fermentation to ethanol II

- HCN + Mercaptopyruvate ⇌ Pyruvate + H+ + Thiocyanate in the cytosol_0. 3-mercaptopyruvate:cyanide sulfurtransferase (EC 2.8.1.2), encoded by fig|57706.84.peg.2853.
Subsystem: L-cysteine degradation III

- NADP + D-glucose-6-phosphate ⇌ NADPH + H+ + 6-phospho-D-glucono-1-5-lactone in the cytosol_0. D glucose 6 phosphate NADP plus 1 oxidoreductase (EC 1.1.1.363, 1.1.1.49), encoded by fig|57706.84.peg.4193.
Subsystem: pentose phosphate pathway (oxidative branch) I

- H2O + Geranyldiphosphate ⇌ PPi + H+ + Linalool in the cytosol_0. geranyl-diphosphate diphosphate-lyase [(3R)-linalool-forming] (EC 4.2.3.26), encoded by fig|57706.84.peg.3027.
Subsystem: Monoterpenoid biosynthesis

- ATP + CoA + Propionate ⇌ PPi + AMP + H+ + Propionyl-CoA in the cytosol_0. Propanoate:CoA ligase (AMP-forming) (EC 6.2.1.1, 6.2.1.17), encoded by fig|57706.84.peg.2370.
Subsystem: beta-alanine biosynthesis II

- 3 S-Adenosyl-L-methionine ⇌ 4 H+ + 3 5-Methylthioadenosine + Nicotianamine in the cytosol_0. S adenosyl L methionine S adenosyl L methionine 3 amino 3 carboxypropyltransferase (EC 2.5.1.43), encoded by fig|57706.84.peg.4835.
Subsystem: 2'-deoxymugineic acid phytosiderophore biosynthesis

- CoA + NAD + 4MOP → CO2 + Isovaleryl-CoA + NADH in the cytosol_0. 4 methyl 2 oxopentanoate NAD plus oxidoreductase CoA mehtylpropanoylating (EC 1.2.1.25), encoded by unknown gene.
Subsystem: L-leucine degradation I